# Selenocompound metabolism - Psychrobacter sp. DAB_AL43B
KEGG pathway psyc00450
Organism: Psychrobacter sp. DAB_AL43B (Prokaryotes > Bacteria > other Gammaproteobacteria > Psychrobacter)
Genes are placed on KEGG's reference pathway by orthology. The organism may not use every step.
Class: Metabolism > Metabolism of other amino acids

## Reactions
* Selenate => Adenylyl selenate. ATP + Selenate <=> Diphosphate + Adenylyl selenate (R04929, EC 2.7.7.4). Catalysed by sulfate adenylyltransferase: sat (DABAL43B_1431).
* L-Selenocystathionine => Selenohomocysteine. L-Selenocystathionine + H2O <=> Selenohomocysteine + Ammonia + Pyruvate (R04941, EC 4.4.1.13). Catalysed by cysteine-S-conjugate beta-lyase: patB (DABAL43B_0009).
* Selenohomocysteine => L-Selenomethionine. Selenohomocysteine + 5-Methyltetrahydropteroyltri-L-glutamate <=> L-Selenomethionine + Tetrahydropteroyltri-L-glutamate (R09365, EC 2.1.1.13, 2.1.1.14). Catalysed by 5-methyltetrahydrofolate--homocysteine methyltransferase: metH (DABAL43B_0522); 5-methyltetrahydropteroyltriglutamate--homocysteine methyltransferase: metE3 (DABAL43B_2715).
* L-Selenomethionine => Selenomethionyl-tRNA(Met). ATP + L-Selenomethionine + tRNA(Met) <=> AMP + Diphosphate + Selenomethionyl-tRNA(Met) (R04773, EC 6.1.1.10). Catalysed by methionyl-tRNA synthetase: metG (DABAL43B_1886).
* Selenite => Hydrogen selenide. Hydrogen selenide + 3 NADP+ + 3 H2O <=> Selenite + 3 NADPH + 5 H+ (R03596, EC 1.8.1.9). Catalysed by thioredoxin reductase (NADPH): trxB (DABAL43B_0495).
* Methylselenic acid => Methaneselenol. 2 NADPH + 2 H+ + Methylselenic acid <=> 2 NADP+ + 2 H2O + Methaneselenol (R09372, EC 1.8.1.9). Catalysed by thioredoxin reductase (NADPH): trxB.

## Compounds on the reference map, across all species
Protein; L-Alanine; Hydrogen selenide; Dimethyl selenide; Selenophosphoric acid; L-Selenomethionine; Selenomethionyl-tRNA(Met); Selenite; Adenylyl selenate; L-Selenocysteine; Se-Methyl-L-selenocysteine; Se-Methylselenomethionine; gamma-Glutamyl-Se-methylselenocysteine; Selenate; Selenohomocysteine; L-Selenocystathionine; Methaneselenol; L-Seryl-tRNA(Sec); L-Selenocysteinyl-tRNA(Sec); O-Phosphoseryl-tRNA(Sec); Selenodiglutathione; Glutathioselenol; Trimethylselenonium; 1-Methylseleno-N-acetyl-D-galactosamine; Methylselenic acid; Methylselenopyruvate; Methylselenocysteine Se-oxide
